Organism: Microlunatus flavus. Proteins placed by automatic annotation (unreviewed entries).

Sub-pathway: menaquinol from 1,4-dihydroxy-2-naphthoate
Step 1 of 2: 1,4-dihydroxy-2-naphthoate polyprenyltransferase (EC 2.5.1.74). Genes: menA (SAMN05421756_109176, A0A1H9LY52)
  an all-trans-polyprenyl diphosphate + 1,4-dihydroxy-2-naphthoate + H(+) = a 2-demethylmenaquinol + CO2 + diphosphate [RHEA:26478]
Step 2 of 2: demethylmenaquinone methyltransferase (EC 2.1.1.163). Genes: menG (SAMN05421756_109170, A0A1H9LY63)
  a 2-demethylmenaquinol + S-adenosyl-L-methionine = a menaquinol + S-adenosyl-L-homocysteine + H(+) [RHEA:42640]

Not placed at a step:
Member: o-succinylbenzoate synthase (EC 4.2.1.113). Genes: menC (SAMN05421756_109174, A0A1H9LYQ5)
  (1R,6R)-6-hydroxy-2-succinyl-cyclohexa-2,4-diene-1-carboxylate = 2-succinylbenzoate + H2O [RHEA:10196]
Member: 2-succinyl-5-enolpyruvyl-6-hydroxy-3-cyclohexene-1-carboxylic-acid synthase (EC 2.2.1.9). Genes: menD (SAMN05421756_109173, A0A1H9LY12)
  isochorismate + 2-oxoglutarate + H(+) = 5-enolpyruvoyl-6-hydroxy-2-succinyl-cyclohex-3-ene-1-carboxylate + CO2 [RHEA:25593]
Member: 1,4-dihydroxy-2-naphthoyl-CoA synthase (EC 4.1.3.36). Genes: menB (SAMN05421756_101385, A0A1H8ZWQ9)
  2-succinylbenzoyl-CoA + H(+) = 1,4-dihydroxy-2-naphthoyl-CoA + H2O [RHEA:26562]
Other members. Genes: SAMN05421756_10586 (A0A1H9I4P7)

Pathway: menaquinone biosynthesis (quinol/quinone metabolism) in Microlunatus flavus.
